Organism: Triticum aestivum
Source: MapMan bin assignment (PLAZA 5.0)

Modification (27):
- LOC123047278 (plant cysteine oxidase 3)
- LOC123055077 (plant cysteine oxidase 3)
- LOC123058172 (arginyl-tRNA--protein transferase 2)
- LOC123102068 (plant cysteine oxidase 2)
- LOC123103492 (plant cysteine oxidase 5)
- LOC123106393 (plant cysteine oxidase 2)
- LOC123110174 (plant cysteine oxidase 2)
- LOC123114571 (plant cysteine oxidase 1-like)
- LOC123115497 (plant cysteine oxidase 2)
- LOC123116068 (plant cysteine oxidase 4)
- LOC123119220 (plant cysteine oxidase 2)
- LOC123124179 (plant cysteine oxidase 2)
- LOC123124699 (plant cysteine oxidase 5)
- LOC123128046 (plant cysteine oxidase 4)
- LOC123130951 (protein N-terminal glutamine amidohydrolase)
- LOC123135167 (arginyl-tRNA--protein transferase 2)
- LOC123137828 (plant cysteine oxidase 4)
- LOC123143490 (protein N-terminal glutamine amidohydrolase)
- LOC123145141 (plant cysteine oxidase 4)
- LOC123148456 (protein N-terminal asparagine amidohydrolase)
- LOC123149543 (plant cysteine oxidase 2)
- LOC123156374 (protein N-terminal asparagine amidohydrolase)
- LOC123165387 (protein N-terminal asparagine amidohydrolase)
- LOC123181860 (protein N-terminal glutamine amidohydrolase)
- LOC123182193 (arginyl-tRNA--protein transferase 2)
- LOC123190927 (plant cysteine oxidase 3)
- LOC542921 (plant cysteine oxidase 2)

Activities (9):
LOC123060139, LOC123137500, LOC123144853, LOC123068599, LOC123077144, LOC123127747, LOC123077134, LOC123068614, LOC123060129

MapMan bin: Protein homeostasis > ubiquitin-proteasome system > N-degron pathways > Arg/N-degron pathway
Identifier: 19.2.1.2
Parent bin: Protein homeostasis > ubiquitin-proteasome system > N-degron pathways
Child terms with annotated genes: Protein homeostasis > ubiquitin-proteasome system > N-degron pathways > Arg/N-degron pathway > N-terminal modification (27); Protein homeostasis > ubiquitin-proteasome system > N-degron pathways > Arg/N-degron pathway > Arg/N-recognin activities (9)
